Organism: Homo sapiens
Evidence: text mining, prediction, high-throughput screens or automatic expansion of pathway diagrams; not curated as such by hand

Text-mined or predicted regulation:
Transcription factors without a cited paper, each regulates transcription of [this gene product]: CEBPZ, KMT2B, TGIF2, ZBTB11 [ReMap, DoRothEA confidence D]; CTCF [ENCODE-proximal, PAZAR, DoRothEA confidence D]; E2F1, MYC, RAD21, SRF, TAL1, TCF4 [ENCODE-proximal]; ETS1, FOS, TFAP2C [PAZAR, DoRothEA confidence D]

Target: AP4B1
Identifier: Q9Y6B7
Protein name: AP-4 complex subunit beta-1